LPS lipid A biosynthesis in Nesterenkonia salmonea

Class: Bacterial outer membrane biogenesis. Proteins placed by automatic annotation (unreviewed entries).

Member: glucosamine-1-phosphate N-acetyltransferase (EC 2.3.1.157); UDP-N-acetylglucosamine diphosphorylase (EC 2.7.7.23). Genes: glmU (FEF26_06285, A0A5R9BBS8)
  alpha-D-glucosamine 1-phosphate + acetyl-CoA = N-acetyl-alpha-D-glucosamine 1-phosphate + CoA + H(+) [RHEA:13725]
  N-acetyl-alpha-D-glucosamine 1-phosphate + UTP + H(+) = UDP-N-acetyl-alpha-D-glucosamine + diphosphate [RHEA:13509]
